# Carbohydrate metabolism > fermentation > lactic acid fermentation

Organism: Olea europaea
Source: MapMan bin assignment (PLAZA 5.0)

Carbohydrate metabolism > fermentation > lactic acid fermentation > L-lactate dehydrogenase (1):
- Oeu062976.1

Identifier: 3.11.2
Parent bin: Carbohydrate metabolism > fermentation
Child terms with annotated genes: Carbohydrate metabolism > fermentation > lactic acid fermentation > L-lactate dehydrogenase (1)
